Pklr
Organism: Mus musculus (translated from human by orthology)
Evidence: text mining, prediction, high-throughput screens or automatic expansion of pathway diagrams; not curated as such by hand
Identifier: D3Z2C4

Text-mined or predicted regulation:
1. Gcg (Pro-glucagon) acts on Pklr [REACH; PMID 31825824]
2. Rps6ka3 (Ribosomal protein S6 kinase alpha-3) acts on Pklr [NetworKIN; PMID 17570479]
3. Hhex (Hematopoietically-expressed homeobox protein Hhex) induces transcription of Pklr [GEREDB; PMID 16146628]
4. Lhx8 induces transcription of Pklr [ExTRI; PMID 23530060]
5. Nr1h4 (Bile acid receptor) represses transcription of Pklr [GEREDB; PMID 15899888]
6. Nr2f1 induces transcription of Pklr [ExTRI; PMID 11485565]
7. Tfe3 (Transcription factor E3) induces transcription of Pklr [ExTRI; PMID 9699482]
8. Transcription factors without a cited paper, each regulates transcription of Pklr: Bhlhe40, Cebpb, Ep300, Foxa1, Foxa2, Hnf4g, Hsf1, Sp1 [ENCODE-distal]; Egr1 [PAZAR, DoRothEA confidence D]; Nfic [RegNetwork, TRED, DoRothEA confidence D]; Srebf2 [ENCODE-proximal]